Cyanoamino acid metabolism - Thiocapsa bogorovii
KEGG pathway tbog00460
Organism: Thiocapsa bogorovii (Prokaryotes > Bacteria > other Gammaproteobacteria > Thiocapsa)
Genes are placed on KEGG's reference pathway by orthology. The organism may not use every step.
Class: Metabolism > Metabolism of other amino acids

[Reactions]
  3-Cyano-L-alanine => gamma-Glutamyl-beta-cyanoalanine. 3-Cyano-L-alanine + L-Glutamate <=> gamma-Glutamyl-beta-cyanoalanine + H2O (R03970, EC 2.3.2.2). Catalysed by gamma-glutamyltranspeptidase / glutathione hydrolase: ggt (LT988_12330), LT988_14295.
  3-Aminopropiononitrile => gamma-Glutamyl-beta-aminopropiononitrile. 3-Aminopropiononitrile + L-Glutamate <=> gamma-Glutamyl-beta-aminopropiononitrile + H2O (R03971, EC 2.3.2.2). Catalysed by gamma-glutamyltranspeptidase / glutathione hydrolase: ggt, LT988_14295.
  Dhurrin => (S)-4-Hydroxymandelonitrile. Dhurrin + H2O <=> (S)-4-Hydroxymandelonitrile + beta-D-Glucose (R10035, EC 3.2.1.21). Catalysed by beta-glucosidase: LT988_15855, LT988_16095.
  Glycine <=> L-Serine. 5,10-Methylenetetrahydrofolate + Glycine + H2O <=> Tetrahydrofolate + L-Serine (R00945, EC 2.1.2.1). Catalysed by glycine hydroxymethyltransferase: LT988_01405.
  Prunasin => Mandelonitrile. Prunasin + H2O <=> Mandelonitrile + D-Glucose (R02558, EC 3.2.1.21). Catalysed by beta-glucosidase: LT988_15855, LT988_16095.
  Amygdalin => Prunasin. Prunasin + D-Glucose <=> Amygdalin + H2O (R02985, EC 3.2.1.21). Catalysed by beta-glucosidase: LT988_15855, LT988_16095.
  Lotaustralin => (2R)-2-Hydroxy-2-methylbutanenitrile. Lotaustralin + H2O <=> (2R)-2-Hydroxy-2-methylbutanenitrile + beta-D-Glucose (R10039, EC 3.2.1.21). Catalysed by beta-glucosidase: LT988_15855, LT988_16095.
  Linamarin => Acetone cyanohydrin. Linamarin + H2O <=> Acetone cyanohydrin + beta-D-Glucose (R10040, EC 3.2.1.21). Catalysed by beta-glucosidase: LT988_15855, LT988_16095.
